# Glycerolipid metabolism - Streptomyces longhuiensis
KEGG pathway slon00561
Organism: Streptomyces longhuiensis (Prokaryotes > Bacteria > Actinomycetota > Streptomyces)
The steps and any description are KEGG's general ones. This genome's genes are matched to them by orthology.
Class: Metabolism > Lipid metabolism

Reactions:
  1-Acyl-sn-glycerol 3-phosphate => Phosphatidate. Phosphatidate + CoA <=> 1-Acyl-sn-glycerol 3-phosphate + Acyl-CoA (R02241, EC 2.3.1.51). Catalysed by 1-acyl-sn-glycerol-3-phosphate acyltransferase: LGI35_09400, LGI35_10990, LGI35_12335, LGI35_14540.
  1,2-Diacyl-sn-glycerol => Triacylglycerol. Triacylglycerol + CoA <=> 1,2-Diacyl-sn-glycerol + Acyl-CoA (R02251, EC 2.3.1.20). Catalysed by wax synthase / diacylglycerol O-acyltransferase: LGI35_37655, LGI35_41230; diacylglycerol O-acyltransferase / trehalose O-mycolyltransferase / mycolyltransferase Ag85: LGI35_41540.
  sn-Glycerol 3-phosphate => Glycerol. sn-Glycerol 3-phosphate + H2O <=> Glycerol + Orthophosphate (R00841, EC 3.1.3.21). Catalysed by glycerol-1-phosphatase: LGI35_12490.
  Glycerol => sn-Glycerol 3-phosphate. ATP + Glycerol <=> ADP + sn-Glycerol 3-phosphate (R00847, EC 2.7.1.30). Catalysed by glycerol kinase: glpK (LGI35_10095), glpK (LGI35_11485).
  1,2-Diacyl-sn-glycerol => Phosphatidate. ATP + 1,2-Diacyl-sn-glycerol <=> ADP + Phosphatidate (R02240, EC 2.7.1.107). Catalysed by diacylglycerol kinase (ATP): LGI35_11335.
  Digalactosyl-diacylglycerol => 1,2-Diacyl-3-beta-D-galactosyl-sn-glycerol. Digalactosyl-diacylglycerol + H2O <=> 1,2-Diacyl-3-beta-D-galactosyl-sn-glycerol + D-Galactose (R04470, EC 3.2.1.22). Catalysed by alpha-galactosidase: LGI35_08600, LGI35_39415, LGI35_43315.
  Glycerone => Glycerone phosphate. Phosphoenolpyruvate + Glycerone <=> Pyruvate + Glycerone phosphate (R01012, EC 2.7.1.121). Catalysed by phosphoenolpyruvate---glycerone phosphotransferase subunit DhaK: dhaK (LGI35_08045); phosphoenolpyruvate---glycerone phosphotransferase subunit DhaL: dhaL (LGI35_08050); phosphoenolpyruvate---glycerone phosphotransferase subunit DhaM: LGI35_08055.
  D-Glyceraldehyde <=> D-Glycerate. D-Glyceraldehyde + NAD+ + H2O <=> D-Glycerate + NADH + H+ (R01752, EC 1.2.1.3). Catalysed by aldehyde dehydrogenase (NAD+): LGI35_00225, LGI35_03800, LGI35_07265, LGI35_11995, LGI35_15600, LGI35_24960, LGI35_27515, LGI35_39815.
  D-Glycerate => 2-Phospho-D-glycerate. D-Glycerate + ATP <=> 2-Phospho-D-glycerate + ADP (R08572, EC 2.7.1.165). Catalysed by glycerate 2-kinase: LGI35_34395.
  Glycerol <=> D-Glyceraldehyde. Glycerol + NADP+ <=> D-Glyceraldehyde + NADPH + H+ (R01041, EC 1.1.1.2). Catalysed by alcohol dehydrogenase (NADP+): LGI35_27650.

Compounds on the reference map, across all species:
UDP-glucose; Acyl-CoA; sn-Glycerol 3-phosphate; D-Glucose 1-phosphate; Glycerone phosphate; Glycerol; Fatty acid; Acyl-[acyl-carrier protein]; Glycerone; 3-Phospho-D-glycerate; D-Glycerate; Phosphatidate; Triacylglycerol; D-Glyceraldehyde; 2-Phospho-D-glycerate; 1,2-Diacyl-sn-glycerol; 1-Acyl-sn-glycerol 3-phosphate; 3-Hydroxypropanal; 1-Acylglycerol; Acyl phosphate; Propane-1,3-diol; 1,2-Diacyl-3-beta-D-galactosyl-sn-glycerol; 3-D-Glucosyl-1,2-diacylglycerol; 2-Acyl-3-O-(beta-D-galactosyl)-sn-glycerol; 1,2-Diacyl-3-[3-(alpha-D-N-acetylneuraminyl)-beta-D-galactosyl]-sn-glycerol; 3-beta-D-Galactosyl-sn-glycerol; Digalactosyl-diacylglycerol; Acyl1-monogalactosyl-diacylglycerol; Diglucosyldiacylglycerol; Glycerophosphoglycoglycerolipid; Lipoteichoic acid; 1,2-Diacyl-3-alpha-D-glucosyl-sn-glycerol; alpha-Kojibiosyldiacylglycerol; UDP-6-sulfoquinovose; Sulfoquinovosyldiacylglycerol; Glycerophosphoglycoglycerolipid; Lipoteichoic acid; 1,2-Diacyl-3-O-[beta-D-galactosyl-(1->6)-beta-D-galactosyl]-sn-glycerol

Related pathways:
  Glycolysis / Gluconeogenesis; Fatty acid degradation; Glycerophospholipid metabolism
